RNA biosynthesis > transcriptional regulation > transcription factor (MADS/AGL)
Aegilops tauschii, MapMan bin assignment (PLAZA 5.0)

Identifier: 15.5.14
Parent bin: RNA biosynthesis > transcriptional regulation

Genes assigned to this bin (66):
AET6Gv20401700, AET2Gv20737400, AET6Gv20886200, AET6Gv20774100, AET1Gv20636300, AET7Gv21346300, AET4Gv20727600, AET1Gv20312700, AET4Gv20809300, AET1Gv20104500, AET1Gv20104200, AET7Gv20959400, AET7Gv20638900, AET3Gv20960700, AET2Gv20590100, AET2Gv20300000, AET3Gv20300900, AET3Gv21248600, AET1Gv20151400, AET5Gv21072700, AET3Gv20676100, AET1Gv20641500, AET5Gv20004600, AET4Gv20607600, AET6Gv20833700,
AET7Gv20854800, AET1Gv20514400, AET4Gv20035500, AET3Gv21009900, AET3Gv20932500, AET7Gv20938800, AET7Gv20455800, AET2Gv20363000, AET3Gv20808100, AET7Gv20639300, AET6Gv20887500, AET5Gv20004700, AET6Gv20025600, AET4Gv20816200, AET1Gv20735400, AET2Gv20641600, AET6Gv20733800, AET7Gv20794200, AET7Gv21326100, AET3Gv20908900, AET2Gv20930900, AET6Gv20047400, AET4Gv20611300, AET5Gv20910900, AET7Gv20638300,
AET3Gv20965000, AET6Gv20668100, AET7Gv20281500, AET6Gv20342400, AET1Gv20514800, AET6Gv20048500, AET3Gv20965200, AET7Gv20960300, AET7Gv20839300, AET2Gv20252000, AET7Gv21351500, AET5Gv20667800, AET3Gv20297000, AET5Gv20306200, AET4Gv20678000, AET5Gv20911100
